Menaquinone biosynthesis in Daphnia atkinsoni

Class: Quinol/quinone metabolism. Proteins placed by automatic annotation (unreviewed entries).

Other members. Genes: EOG090X094T (A0A4Y7LZG5)
